A KEGG organism pathway
Organism: Pyrobaculum sp. WP30 (Prokaryotes > Archaea > Thermoproteota > Pyrobaculum)
Genes are placed on KEGG's reference pathway by orthology. The organism may not use every step.

Reaction sequence 1 (genes listed for only part of it)
(1) L-Arginine => Agmatine. Reaction R00566. No gene is listed for this step.
(2) Agmatine => Putrescine. Agmatine + H2O <=> Putrescine + Urea (R01157, EC 3.5.3.11). Catalysed by agmatinase: PYWP30_01520.
(3) New starting compound: S-Adenosyl-L-methionine => S-Adenosylmethioninamine. S-Adenosyl-L-methionine + H+ <=> S-Adenosylmethioninamine + CO2 (R00178, EC 4.1.1.50). Catalysed by S-adenosylmethionine decarboxylase: PYWP30_00630, PYWP30_00783.
(4) S-Adenosylmethioninamine + Putrescine => Spermidine. S-Adenosylmethioninamine + Putrescine <=> 5'-Methylthioadenosine + Spermidine (R01920, EC 2.5.1.16). Catalysed by spermidine synthase: PYWP30_00313.

Further reactions
* (S)-1-Pyrroline-5-carboxylate <=> L-Proline. L-Proline + NADP+ <=> (S)-1-Pyrroline-5-carboxylate + NADPH + H+ (R01251, EC 1.5.1.2). Catalysed by pyrroline-5-carboxylate reductase: PYWP30_00858.
* (S)-1-Pyrroline-5-carboxylate <=> L-Proline. L-Proline + NAD+ <=> (S)-1-Pyrroline-5-carboxylate + NADH + H+ (R01248, EC 1.5.1.2). Catalysed by pyrroline-5-carboxylate reductase: PYWP30_00858.
* Creatinine <=> Creatine. Creatinine + H2O <=> Creatine (R01884, EC 3.5.2.10). Catalysed by creatinine amidohydrolase: PYWP30_02049.
* L-1-Pyrroline-3-hydroxy-5-carboxylate => Hydroxyproline. Hydroxyproline + NAD+ <=> L-1-Pyrroline-3-hydroxy-5-carboxylate + NADH + H+ (R03291, EC 1.5.1.2). Catalysed by pyrroline-5-carboxylate reductase: PYWP30_00858.
* L-1-Pyrroline-3-hydroxy-5-carboxylate => Hydroxyproline. Hydroxyproline + NADP+ <=> L-1-Pyrroline-3-hydroxy-5-carboxylate + NADPH + H+ (R03293, EC 1.5.1.2). Catalysed by pyrroline-5-carboxylate reductase: PYWP30_00858.
* L-erythro-4-Hydroxyglutamate => (4R)-4-Hydroxy-2-oxoglutarate. L-erythro-4-Hydroxyglutamate + 2-Oxoglutarate <=> (4R)-4-Hydroxy-2-oxoglutarate + L-Glutamate (R05052, EC 2.6.1.1). Catalysed by aspartate aminotransferase: PYWP30_00887, PYWP30_01495.
* D-Proline => 1-Pyrroline-2-carboxylate. D-Proline + Acceptor <=> 1-Pyrroline-2-carboxylate + Reduced acceptor (R09496, EC 1.5.99.13). Catalysed by D-proline dehydrogenase: PYWP30_01320.

The pathway described above: Arginine and proline metabolism - Pyrobaculum sp. WP30
KEGG pathway pyw00330
Class: Metabolism > Amino acid metabolism
